Steroid degradation - Cupriavidus gilardii
KEGG pathway cgd00984
Organism: Cupriavidus gilardii (Prokaryotes > Bacteria > Betaproteobacteria > Cupriavidus)
The steps and any description are KEGG's general ones. This genome's genes are matched to them by orthology.
Class: Metabolism > Xenobiotics biodegradation and metabolism

## Reactions
* Androsta-1,4-diene-3,17-dione => 9alpha-Hydroxyandrosta-1,4-diene-3,17-dione. Androsta-1,4-diene-3,17-dione + 2 Reduced ferredoxin + 2 H+ + Oxygen <=> 9alpha-Hydroxyandrosta-1,4-diene-3,17-dione + 2 Oxidized ferredoxin + H2O (R09860, EC 1.14.15.30). Catalysed by 3-ketosteroid 9alpha-monooxygenase subunit A: kshA (CR3_2920).
* 3-Hydroxy-9,10-secoandrosta-1,3,5(10)-triene-9,17-dione => 3,4-Dihydroxy-9,10-secoandrosta-1,3,5(10)-triene-9,17-dione. 3-Hydroxy-9,10-secoandrosta-1,3,5(10)-triene-9,17-dione + Reduced FMN + Oxygen <=> 3,4-Dihydroxy-9,10-secoandrosta-1,3,5(10)-triene-9,17-dione + FMN + H2O (R09819, EC 1.14.14.12). Catalysed by 3-hydroxy-9,10-secoandrosta-1,3,5(10)-triene-9,17-dione monooxygenase: hsaA (CR3_0799).
